Pathway: Terpenoid backbone biosynthesis - Streptomyces buecherae
KEGG pathway sby00900
Organism: Streptomyces buecherae (Prokaryotes > Bacteria > Actinomycetota > Streptomyces)
The steps and any description are KEGG's general ones. This genome's genes are matched to them by orthology.
Class: Metabolism > Metabolism of terpenoids and polyketides

[C5 isoprenoid biosynthesis, non-mevalonate pathway (module M00096, complete in this genome)]
(1) D-Glyceraldehyde 3-phosphate + Pyruvate <=> 1-Deoxy-D-xylulose 5-phosphate. Pyruvate + D-Glyceraldehyde 3-phosphate <=> 1-Deoxy-D-xylulose 5-phosphate + CO2 (R05636, EC 2.2.1.7). Catalysed by 1-deoxy-D-xylulose-5-phosphate synthase: H7H31_06520, H7H31_09635, H7H31_11140.
(2) 1-Deoxy-D-xylulose 5-phosphate => 2-C-Methyl-D-erythritol 4-phosphate. 2-C-Methyl-D-erythritol 4-phosphate + NADP+ <=> 1-Deoxy-D-xylulose 5-phosphate + NADPH + H+ (R05688, EC 1.1.1.267). Catalysed by 1-deoxy-D-xylulose-5-phosphate reductoisomerase: H7H31_07720.
(3) 2-C-Methyl-D-erythritol 4-phosphate => 4-(Cytidine 5'-diphospho)-2-C-methyl-D-erythritol. 2-C-Methyl-D-erythritol 4-phosphate + CTP <=> 4-(Cytidine 5'-diphospho)-2-C-methyl-D-erythritol + Diphosphate (R05633, EC 2.7.7.60). Catalysed by 2-C-methyl-D-erythritol 4-phosphate cytidylyltransferase: H7H31_19645.
(4) 4-(Cytidine 5'-diphospho)-2-C-methyl-D-erythritol => 2-Phospho-4-(cytidine 5'-diphospho)-2-C-methyl-D-erythritol. 4-(Cytidine 5'-diphospho)-2-C-methyl-D-erythritol + ATP <=> 2-Phospho-4-(cytidine 5'-diphospho)-2-C-methyl-D-erythritol + ADP (R05634, EC 2.7.1.148). Catalysed by 4-diphosphocytidyl-2-C-methyl-D-erythritol kinase: H7H31_12085.
(5) 2-Phospho-4-(cytidine 5'-diphospho)-2-C-methyl-D-erythritol => 2-C-Methyl-D-erythritol 2,4-cyclodiphosphate. 2-Phospho-4-(cytidine 5'-diphospho)-2-C-methyl-D-erythritol <=> 2-C-Methyl-D-erythritol 2,4-cyclodiphosphate + CMP (R05637, EC 4.6.1.12). Catalysed by 2-C-methyl-D-erythritol 2,4-cyclodiphosphate synthase: H7H31_19650.
(6) 2-C-Methyl-D-erythritol 2,4-cyclodiphosphate => 1-Hydroxy-2-methyl-2-butenyl 4-diphosphate. 2-C-Methyl-D-erythritol 2,4-cyclodiphosphate + 2 Reduced ferredoxin <=> 1-Hydroxy-2-methyl-2-butenyl 4-diphosphate + H2O + 2 Oxidized ferredoxin (R08689, EC 1.17.7.1). Catalysed by (E)-4-hydroxy-3-methylbut-2-enyl-diphosphate synthase: ispG (H7H31_07710), ispG (H7H31_11145). Alternatively: 1-Hydroxy-2-methyl-2-butenyl 4-diphosphate + H2O + Oxidized flavodoxin <=> 2-C-Methyl-D-erythritol 2,4-cyclodiphosphate + Reduced flavodoxin (R10859, EC 1.17.7.3). Catalysed by (E)-4-hydroxy-3-methylbut-2-enyl-diphosphate synthase: ispG.
(7) 1-Hydroxy-2-methyl-2-butenyl 4-diphosphate => Isopentenyl diphosphate. 1-Hydroxy-2-methyl-2-butenyl 4-diphosphate + 2 Reduced ferredoxin + 2 H+ <=> Isopentenyl diphosphate + 2 Oxidized ferredoxin + H2O (R05884, EC 1.17.7.4). Catalysed by 4-hydroxy-3-methylbut-2-en-1-yl diphosphate reductase: H7H31_11130, H7H31_11295.
(8) Isopentenyl diphosphate <=> Dimethylallyl diphosphate (R01123, EC 5.3.3.2). Catalysed by isopentenyl-diphosphate Delta-isomerase: idi (H7H31_30030).

[C10-C20 isoprenoid biosynthesis, bacteria (module M00364, complete in this genome)]
(1) Dimethylallyl diphosphate + Isopentenyl diphosphate => Geranyl diphosphate. Dimethylallyl diphosphate + Isopentenyl diphosphate <=> Diphosphate + Geranyl diphosphate (R01658, EC 2.5.1.1). Catalysed by geranylgeranyl diphosphate synthase, type I: H7H31_30100, H7H31_33030, H7H31_01610, H7H31_09710, H7H31_11125.
(2) Geranyl diphosphate + Isopentenyl diphosphate => trans,trans-Farnesyl diphosphate. Geranyl diphosphate + Isopentenyl diphosphate <=> Diphosphate + trans,trans-Farnesyl diphosphate (R02003, EC 2.5.1.10). Catalysed by geranylgeranyl diphosphate synthase, type I: H7H31_30100, H7H31_33030, H7H31_01610, H7H31_09710, H7H31_11125.
(3) trans,trans-Farnesyl diphosphate + Isopentenyl diphosphate => Geranylgeranyl diphosphate. trans,trans-Farnesyl diphosphate + Isopentenyl diphosphate <=> Diphosphate + Geranylgeranyl diphosphate (R02061, EC 2.5.1.29). Catalysed by geranylgeranyl diphosphate synthase, type I: H7H31_30100, H7H31_33030, H7H31_01610, H7H31_09710, H7H31_11125.

[Further reactions]
- Acetyl-CoA <=> Acetoacetyl-CoA. 2 Acetyl-CoA <=> CoA + Acetoacetyl-CoA (R00238, EC 2.3.1.9). Catalysed by acetyl-CoA C-acetyltransferase: H7H31_25865, H7H31_29920, H7H31_09035, H7H31_22000.
- trans-Anhydromevalonate 5-phosphate => Isopentenyl phosphate. trans-Anhydromevalonate 5-phosphate <=> Isopentenyl phosphate + CO2 (R12895, EC 4.1.1.126). Catalysed by flavin prenyltransferase: H7H31_13760.
- Geranyl diphosphate + Isopentenyl diphosphate => 2-cis,6-trans-Farnesyl diphosphate. Geranyl diphosphate + Isopentenyl diphosphate <=> 2-cis,6-trans-Farnesyl diphosphate + Diphosphate (R08528, EC 2.5.1.68). Catalysed by short-chain Z-isoprenyl diphosphate synthase: H7H31_11445.
- 1-Hydroxy-2-methyl-2-butenyl 4-diphosphate => Dimethylallyl diphosphate. Dimethylallyl diphosphate + 2 Oxidized ferredoxin + H2O <=> 1-Hydroxy-2-methyl-2-butenyl 4-diphosphate + 2 Reduced ferredoxin + 2 H+ (R08210, EC 1.17.7.4). Catalysed by 4-hydroxy-3-methylbut-2-en-1-yl diphosphate reductase: H7H31_11130, H7H31_11295.
- trans,trans-Farnesyl diphosphate => di-trans,poly-cis-Undecaprenyl diphosphate. trans,trans-Farnesyl diphosphate + 8 Isopentenyl diphosphate <=> di-trans,poly-cis-Undecaprenyl diphosphate + 8 Diphosphate (R06447, EC 2.5.1.31). Catalysed by undecaprenyl diphosphate synthase: H7H31_24925.

[Modules complete in this genome]
- C10-C20 isoprenoid biosynthesis, bacteria (M00364)
- C10-C20 isoprenoid biosynthesis, archaea (M00365)
- C5 isoprenoid biosynthesis, non-mevalonate pathway (M00096)
